A KEGG organism pathway
Organism: Desulfolithobacter dissulfuricans (Prokaryotes > Bacteria > Thermodesulfobacteriota > Desulfolithobacter)
Genes are placed on KEGG's reference pathway by orthology. The organism may not use every step.

## Reactions
* Nitrogen => Ammonia. 16 ATP + Nitrogen + 8 Reduced ferredoxin + 8 H+ + 16 H2O <=> 16 Orthophosphate + 16 ADP + 8 Oxidized ferredoxin + 2 Ammonia + Hydrogen (R05185, EC 1.18.6.1). Catalysed by nitrogenase molybdenum-iron protein alpha chain: nifD (GF1_02390); nitrogenase iron protein NifH: nifH (GF1_02420); nitrogenase molybdenum-iron protein beta chain: nifK (GF1_02380).
* Hydroxylamine => Nitrite. Hydroxylamine + H2O + 4 Ferricytochrome c <=> Nitrite + 4 Ferrocytochrome c + 5 H+ (R10164, EC 1.7.2.6). Catalysed by hydroxylamine dehydrogenase: GF1_22420.
* Nitrate <=> Nitrite. Nitrite + Acceptor + H2O <=> Nitrate + Reduced acceptor (R00798, EC 1.7.99.-). Catalysed by nitrate reductase (cytochrome): napA (GF1_09890), GF1_19860.
* Nitrate => Nitrite. 2 Ferrocytochrome + Nitrate <=> 2 Ferricytochrome + Nitrite + H2O (R03071, EC 1.9.6.1). Catalysed by nitrate reductase (cytochrome): napA, GF1_19860.
* Ammonia => L-Glutamine. ATP + L-Glutamate + Ammonia <=> ADP + Orthophosphate + L-Glutamine (R00253, EC 6.3.1.2). Catalysed by glutamine synthetase: GF1_01050.
* L-Glutamate <=> Ammonia. L-Glutamate + NADP+ + H2O <=> 2-Oxoglutarate + Ammonia + NADPH + H+ (R00248, EC 1.4.1.13, 1.4.1.4). Catalysed by glutamate dehydrogenase (NADP+): gdhA (GF1_22110); glutamate synthase (NADPH) small chain: GF1_24990.
* L-Glutamine => L-Glutamate. 2 L-Glutamate + NADP+ <=> L-Glutamine + 2-Oxoglutarate + NADPH + H+ (R00114, EC 1.4.1.13). Catalysed by glutamate synthase (NADPH) small chain: GF1_24990.
* CO2 => HCO3-. HCO3- + H+ <=> CO2 + H2O (R10092, EC 4.2.1.1). Catalysed by carbonic anhydrase: ecaB (GF1_24870); carbonic anhydrase: GF1_25480.
* Hydroxylamine => Ammonia. Ammonia + NAD+ + H2O <=> Hydroxylamine + NADH + H+ (R00143, EC 1.7.99.1). Catalysed by hydroxylamine reductase: GF1_17480.
* 2-Nitropropane => Nitrite. Ethylnitronate + Oxygen + Reduced FMN <=> Acetaldehyde + Nitrite + FMN + H2O (R00025, EC 1.13.12.16). Catalysed by nitronate monooxygenase: GF1_02650.

Name of this pathway: Nitrogen metabolism - Desulfolithobacter dissulfuricans
KEGG pathway ddu00910
Class: Metabolism > Energy metabolism

The biological process of the nitrogen cycle is a complex interplay among different microorganisms catalyzing different reactions, where nitrogen is found in various oxidation states ranging from +5 in nitrate to -3 in ammonia. The core nitrogen cycle involves four reduction pathways and two oxidation pathways. Nitrogen fixation is the process of reducing atmospheric molecular nitrogen to ammonia, a biologically useful reduced form incorporated into amino acids and other vital compounds. The ability of fixing atmospheric nitrogen by the nitrogenase enzyme complex is present in restricted prokaryotes (diazotrophs). The other reduction pathways are assimilatory nitrate reduction and dissimilatory nitrate reduction both for conversion to ammonia, and denitrification. Denitrification is a respiration in which nitrate or nitrite is reduced as a terminal electron acceptor under low oxygen or anoxic conditions, producing gaseous nitrogen compounds (N2, NO and N2O) to the atmosphere. The two oxidation pathways are nitrification and anaerobic ammonium oxidation (anammox). Nitrification is the oxidation of ammonia (NH3) with oxygen into nitrite followed by the oxidation of nitrite into nitrate. The first step is performed by ammonia-oxidizing microorganisms (e.g., Nitrosomonas and Nitrosococcus) and the second step by nitrite-oxidizing microorganisms (e.g., Nitrobacter). Anammox is a biochemical process of oxidizing ammonium (NH4+) into dinitrogen gas (N2) using nitrite as an electron acceptor. It occurs in the anammoxosome, a membrane bound compartment inside the cytoplasm, of anammox bacteria (e.g., Planctomycetes).

## Modules complete in this genome
* Nitrogen fixation, nitrogen => ammonia (M00175)
